esterified suberin biosynthesis

Organism: Zea mays Ms71
Source: MaizeGDB_E2P2_Ms71 E2P2 pathway table (computationally predicted pathway/genome database)

Steps:
1. feruloyl-CoA + 16-hydroxypalmitate => coenzyme A + 16-feruloyloxypalmitate (EC 2.3.1.188; RXN-10749)
   enzyme: omega-hydroxypalmitate O-feruloyl transferase, encoded by Zm00035ab028470, Zm00035ab151180, Zm00035ab230750, Zm00035ab377760, Zm00035ab380360, Zm00035ab434700

Genes (6): Zm00035ab028470, Zm00035ab151180, Zm00035ab230750, Zm00035ab377760, Zm00035ab380360, Zm00035ab434700

Identifier: PWY-7120
Pathway class: Metabolic Clusters; Plant Cell Structures
Linked pathways: 16-hydroxypalmitate -> suberin monomers biosynthesis
Evidence in the reference record: experimental
References: PMID 19759341, 19846769, 17259262

Summary (from the reference record of this pathway):
Suberin is a polymeric plant cell wall constituent mainly found in the epidermal tissues of underground plant parts. Suberin consists of two domains, a polyaromatic and a polyaliphatic domain. The polyaromatics are predominately located within the primary cell wall, and the polyaliphatics are located between the primary cell wall and the plasmalemma. The two domains are supposed to be cross-linked. Esterification of the different aliphatic monomers to the aromatic components and glycerol may be an important means of achieving the cross-linking that is required to form a protective hydrophobic polymeric matrix [PMID 19846769].
